EMBL GEMs Oceanobacillus iheyensis HTE831: Anaplerotic Reactions
Organism: Oceanobacillus iheyensis HTE831
6 reactions and 7 genes.
The model file names no subsystems; reactions are grouped by the subsystem or pathway that their identifiers have in BiGG, VMH, KEGG or MetaCyc, so a group may be only a fragment of its pathway.

1. Isocitrate lyase, EC 4.1.3.1
   Isocitrate => Glyoxylate + Succinate  (cytosol)
   Genes: WP_011066794.1

2. Malate synthase, EC 2.3.3.9
   Acetyl-CoA + Glyoxylate + H2O => CoA + H+ + L-Malate  (cytosol)
   Genes: WP_011066795.1

3. Malic enzyme (NAD), EC 1.1.1.39
   L-Malate + NAD+ => CO2 + NADH + Pyruvate  (cytosol)
   Genes: WP_011066570.1 or WP_011067614.1

4. Malic enzyme (NADP), EC 1.1.1.40
   L-Malate + NADP+ => CO2 + NADPH + Pyruvate  (cytosol)
   Genes: WP_011066570.1 or WP_011067614.1

5. Inorganic diphosphatase, EC 3.6.1.1
   H2O + Diphosphate => H+ + 2 Phosphate  (cytosol)
   Genes: WP_011065420.1 or WP_011066577.1

6. Phosphoenolpyruvate carboxykinase, EC 4.1.1.49
   ATP + Oxaloacetate => ADP + CO2 + Phosphoenolpyruvate  (cytosol)
   Genes: WP_011066708.1

Genes: WP_011066794.1, WP_011066795.1, WP_011066570.1, WP_011067614.1, WP_011065420.1, WP_011066577.1, WP_011066708.1